Organism: Abyssicoccus albus S31, genome GCF_001989575.1 (Bacilli); 8 of 12 orthologous groups of one pathway present.

- AtpA, FoF1-type ATP synthase, alpha subunit (COG0056; EC 7.1.2.2): BVH56_RS01425 (WP_077139786.1, 502 aa)
- AtpD, FoF1-type ATP synthase, beta subunit (COG0055; EC 7.1.2.2): BVH56_RS01435 (WP_077139788.1, 470 aa)
- AtpG, FoF1-type ATP synthase, gamma subunit (COG0224; EC 7.1.2.2): BVH56_RS01430 (WP_077139787.1, 289 aa)
- AtpH, FoF1-type ATP synthase, delta subunit (COG0712; EC 7.1.2.2): BVH56_RS01420 (WP_077139785.1, 121 aa)
- AtpC, FoF1-type ATP synthase, epsilon subunit (COG0355; EC 7.1.2.2): BVH56_RS01440 (WP_077139789.1, 135 aa)
- AtpB, FoF1-type ATP synthase, membrane subunit a (COG0356; EC 7.1.2.2): BVH56_RS01405 (WP_077139782.1, 241 aa)
- AtpF, FoF1-type ATP synthase, membrane subunit b or b' (COG0711; EC 7.1.2.2): BVH56_RS01415 (WP_077139784.1, 172 aa)
- AtpE, FoF1-type ATP synthase, membrane subunit c/Archaeal/vacuolar-type H+-ATPase, subunit K (COG0636; EC 7.1.2.2): BVH56_RS01410 (WP_077139783.1, 71 aa)
Not found in this genome: AtpI (COG3312), AtpZ (COG5336), Atp1 (COG5756), AtpR (COG5757)

Pathway or system: FoF1-type ATP synthase.
